AMP biosynthesis via de novo pathway in Sanguibacteroides justesenii

Class: Purine metabolism. Proteins placed by automatic annotation (unreviewed entries).

Sub-pathway: AMP from IMP
Step 1 of 2: adenylosuccinate synthase (EC 6.3.4.4). Genes: purA (BA92_07990, A0A0C3MES1)
  IMP + L-aspartate + GTP = N(6)-(1,2-dicarboxyethyl)-AMP + GDP + phosphate + 2 H(+) [RHEA:15753]
Step 2 of 2: adenylosuccinate lyase (EC 4.3.2.2). Genes: BA92_04965 (A0A0C3MH23)
  N(6)-(1,2-dicarboxyethyl)-AMP = fumarate + AMP [RHEA:16853]
  (2S)-2-[5-amino-1-(5-phospho-beta-D-ribosyl)imidazole-4-carboxamido]succinate = 5-amino-1-(5-phospho-beta-D-ribosyl)imidazole-4-carboxamide + fumarate [RHEA:23920]
